Organism: Euglena viridis. Proteins placed by automatic annotation (unreviewed entries).

Sub-pathway: D-ribose 5-phosphate from D-ribulose 5-phosphate (non-oxidative stage)
Step 1 of 1: ribose-5-phosphate isomerase (EC 5.3.1.6). Genes: A0A0S3IUV7
  aldehydo-D-ribose 5-phosphate = D-ribulose 5-phosphate [RHEA:14657]

Pathway: pentose phosphate pathway (carbohydrate degradation) in Euglena viridis.
